Target: hsa-miR-650
Organism: Homo sapiens
Evidence: text mining, prediction, high-throughput screens or automatic expansion of pathway diagrams; not curated as such by hand
Identifier: MIMAT0003320

Text-mined or predicted regulation:
Transcription factors without a cited paper, each regulates transcription of hsa-miR-650: BDP1, BRF2, EP300, MAFK, NR2C2, SETDB1, TRIM28, USF2 [ENCODE]